Glycerolipid metabolism in Mytilus galloprovincialis

Class: Lipid metabolism. Proteins placed by automatic annotation (unreviewed entries).

Member: diacylglycerol kinase (ATP) (EC 2.7.1.107); acylglycerol kinase (EC 2.7.1.94); ceramide kinase (EC 2.7.1.138). Genes: MGAL_10B019338 (A0A8B6D071)
  a 1,2-diacyl-sn-glycerol + ATP = a 1,2-diacyl-sn-glycero-3-phosphate + ADP + H(+) [RHEA:10272]
  1,2-di-(9Z-octadecenoyl)-sn-glycerol + ATP = 1,2-di-(9Z-octadecenoyl)-sn-glycero-3-phosphate + ADP + H(+) [RHEA:40327]
  a 1-acyl-sn-glycerol + ATP = a 1-acyl-sn-glycero-3-phosphate + ADP + H(+) [RHEA:33747]
  1-(5Z,8Z,11Z,14Z-eicosatetraenoyl)-sn-glycerol + ATP = 1-(5Z,8Z,11Z,14Z-eicosatetraenoyl)-sn-glycero-3-phosphate + ADP + H(+) [RHEA:43328]
  a monoacylglycerol + ATP = a monoacyl-sn-glycero-3-phosphate + ADP + H(+) [RHEA:19293]
  1-(9Z-octadecenoyl)-sn-glycerol + ATP = 1-(9Z-octadecenoyl)-sn-glycero-3-phosphate + ADP + H(+) [RHEA:41079]
  an N-acylsphing-4-enine + ATP = an N-acylsphing-4-enine 1-phosphate + ADP + H(+) [RHEA:17929]
  a 2-acylglycerol + ATP = a 2-acyl-sn-glycerol 3-phosphate + ADP + H(+) [RHEA:39847]
  1-hexadecanoyl-sn-glycerol + ATP = 1-hexadecanoyl-sn-glycero-3-phosphate + ADP + H(+) [RHEA:43308]
  N-(hexanoyl)sphing-4-enine + ATP = N-hexanoylsphing-4-enine 1-phosphate + ADP + H(+) [RHEA:43312]
  2-(5Z,8Z,11Z,14Z-eicosatetraenoyl)-glycerol + ATP = 2-(5Z,8Z,11Z,14Z-eicosatetraenoyl)-sn-glycero-3-phosphate + ADP + H(+) [RHEA:43316]
Member: diacylglycerol O-acyltransferase (EC 2.3.1.20); retinol O-fatty-acyltransferase (EC 2.3.1.76). Genes: MGAL_10B002194 (A0A8B6ES24)
  all-trans-retinol + hexadecanoyl-CoA = all-trans-retinyl hexadecanoate + CoA [RHEA:38175]
  an acyl-CoA + a 1,2-diacyl-sn-glycerol = a triacyl-sn-glycerol + CoA [RHEA:10868]
  1-octadecanoyl-2-(5Z,8Z,11Z,14Z-eicosatetraenoyl)-sn-glycerol + (9Z)-octadecenoyl-CoA = 1-octadecanoyl-2-(5Z,8Z,11Z,14Z)-eicosatetraenoyl-3-(9Z)-octadecenoyl-sn-glycerol + CoA [RHEA:38307]
  2,3-di-(9Z)-octadecenoyl-sn-glycerol + (9Z)-octadecenoyl-CoA = 1,2,3-tri-(9Z-octadecenoyl)-glycerol + CoA [RHEA:38439]
  1,2-di-(9Z-octadecenoyl)-sn-glycerol + hexadecanoyl-CoA = 1,2-di-(9Z)-octadecenoyl-3-hexadecanoyl-sn-glycerol + CoA [RHEA:38163]
  2-(9Z-octadecenoyl)-glycerol + (9Z)-octadecenoyl-CoA = 1,2-di-(9Z-octadecenoyl)-sn-glycerol + CoA [RHEA:37911]
  1-(9Z-octadecenoyl)-glycerol + (9Z)-octadecenoyl-CoA = 1,2-di-(9Z-octadecenoyl)-glycerol + CoA [RHEA:37915]
  hexadecan-1-ol + hexadecanoyl-CoA = hexadecyl hexadecanoate + CoA [RHEA:38167]
  1,2-di-(9Z-octadecenoyl)-glycerol + (9Z)-octadecenoate + H(+) = 1,2,3-tri-(9Z-octadecenoyl)-glycerol + H2O [RHEA:38379]
  1-O-(9Z-octadecyl)-3-(9Z-octadecenoyl)-glycerol + (9Z)-octadecenoyl-CoA = 1-O-(9Z-octadecenyl)-2,3-di-(9Z-octadecenoyl)glycerol + CoA [RHEA:55344]
  all-trans-retinol + an acyl-CoA = an all-trans-retinyl ester + CoA [RHEA:11488]
  2-(9Z-octadecenoyl)-glycerol + hexadecanoyl-CoA = 1-hexadecanoyl-2-(9Z-octadecenoyl)-sn-glycerol + CoA [RHEA:38071]
  hexadecane-1,2-diol + 2 hexadecanoyl-CoA = 1,2-O,O-dihexadecanoyl-1,2-hexadecanediol + 2 CoA [RHEA:38211]
  1-O-(9Z-octadecenyl)-glycerol + (9Z)-octadecenoyl-CoA = 1-O-(9Z-octadecyl)-3-(9Z-octadecenoyl)-glycerol + CoA [RHEA:55340]
  hexadecane-1,2-diol + hexadecanoyl-CoA = 2-hydroxyhexadecyl hexadecanoate + CoA [RHEA:38171]
  13-cis-retinol + hexadecanoyl-CoA = 13-cis-retinyl hexadecanoate + CoA [RHEA:55296]
  1,3-di-(9Z-octadecenoyl)-glycerol + (9Z)-octadecenoyl-CoA = 1,2,3-tri-(9Z-octadecenoyl)-glycerol + CoA [RHEA:38435]
  1,2-di-(9Z-octadecenoyl)-sn-glycerol + (9Z)-octadecenoyl-CoA = 1,2,3-tri-(9Z-octadecenoyl)-glycerol + CoA [RHEA:38219]
Member: diacylglycerol kinase (ATP) (EC 2.7.1.107); acylglycerol kinase (EC 2.7.1.94); ceramide kinase (EC 2.7.1.138). Genes: MGAL_10B019338 (A0A8B6CZR9)
  1,2-di-(9Z-octadecenoyl)-sn-glycerol + ATP = 1,2-di-(9Z-octadecenoyl)-sn-glycero-3-phosphate + ADP + H(+) [RHEA:40327]
  a 1,2-diacyl-sn-glycerol + ATP = a 1,2-diacyl-sn-glycero-3-phosphate + ADP + H(+) [RHEA:10272]
  a 1-acyl-sn-glycerol + ATP = a 1-acyl-sn-glycero-3-phosphate + ADP + H(+) [RHEA:33747]
  1-(5Z,8Z,11Z,14Z-eicosatetraenoyl)-sn-glycerol + ATP = 1-(5Z,8Z,11Z,14Z-eicosatetraenoyl)-sn-glycero-3-phosphate + ADP + H(+) [RHEA:43328]
  a monoacylglycerol + ATP = a monoacyl-sn-glycero-3-phosphate + ADP + H(+) [RHEA:19293]
  an N-acylsphing-4-enine + ATP = an N-acylsphing-4-enine 1-phosphate + ADP + H(+) [RHEA:17929]
  a 2-acylglycerol + ATP = a 2-acyl-sn-glycerol 3-phosphate + ADP + H(+) [RHEA:39847]
  1-(9Z-octadecenoyl)-sn-glycerol + ATP = 1-(9Z-octadecenoyl)-sn-glycero-3-phosphate + ADP + H(+) [RHEA:41079]
  1-hexadecanoyl-sn-glycerol + ATP = 1-hexadecanoyl-sn-glycero-3-phosphate + ADP + H(+) [RHEA:43308]
  N-(hexanoyl)sphing-4-enine + ATP = N-hexanoylsphing-4-enine 1-phosphate + ADP + H(+) [RHEA:43312]
  2-(5Z,8Z,11Z,14Z-eicosatetraenoyl)-glycerol + ATP = 2-(5Z,8Z,11Z,14Z-eicosatetraenoyl)-sn-glycero-3-phosphate + ADP + H(+) [RHEA:43316]
